Amino acid metabolism > degradation > cysteine
Schrenkiella parvula, MapMan bin assignment (PLAZA 5.0)

Identifier: 4.2.6
Parent bin: Amino acid metabolism > degradation
Child terms with annotated genes: Amino acid metabolism > degradation > cysteine > mercaptopyruvate sulfurtransferase (2); Amino acid metabolism > degradation > cysteine > sulfur dioxygenase (1); Amino acid metabolism > degradation > cysteine > cysteine desulfhydrase (2)

Amino acid metabolism > degradation > cysteine > mercaptopyruvate sulfurtransferase (2):
- Sp1g14610
- Sp5g34280

Amino acid metabolism > degradation > cysteine > sulfur dioxygenase (1):
Sp1g40080

Amino acid metabolism > degradation > cysteine > cysteine desulfhydrase (2):
Sp2g21250, Sp5g01240
